Sulfur relay system - Aerophototrophica crusticola
KEGG pathway acru04122
Organism: Aerophototrophica crusticola (Prokaryotes > Bacteria > Alphaproteobacteria > Aerophototrophica)
The steps and any description are KEGG's general ones. This genome's genes are matched to them by orthology.
Only part of this genome's gene assignments is listed here.
Class: Genetic Information Processing > Folding, sorting and degradation

Interactions and regulation (reference wiring, genes placed by orthology)
* Key: -> activation, -| inhibition, => induced expression, =| repressed expression, --- binding, -+- dissociation, ..> indirect effect, -/- lost interaction, ... state change.
* moaD --- moeB
* moaD -> HHL28_10300 [MOCS2B]

Genes
* mnmA (HHL28_06565): tRNA-uridine 2-sulfurtransferase [K00566; EC 2.8.1.13]
* sseA (HHL28_07260): thiosulfate/3-mercaptopyruvate sulfurtransferase [K01011; EC 2.8.1.1, 2.8.1.2]
* thiS (HHL28_16455): sulfur carrier protein [K03154]
* HHL28_10300: molybdenum cofactor biosynthesis protein MoaE [K03635; EC 2.8.1.12]
* moaD (HHL28_10295): sulfur-carrier protein [K03636]
* moaC (HHL28_06520): cyclic pyranopterin monophosphate synthase [K03637; EC 4.6.1.17]
* moaB (HHL28_09105): molybdopterin adenylyltransferase [K03638; EC 2.7.7.75]
* moaA (HHL28_10995): GTP 3',8-cyclase [K03639; EC 4.1.99.22]
* moeB (HHL28_17270): molybdopterin-synthase adenylyltransferase [K21029; EC 2.7.7.80]
